One subsystem of AGORA2 Bacillus subtilis ERR2221132, a genome-scale metabolic model of Bacillus subtilis ERR2221132, version 2.01: 12 reactions and 17 genes.

reaction | equation | compartment | EC | gene rule | PMID
Formate Dehydrogenase | Formate + Nicotinamide adenine dinucleotide => Carbon dioxide + Nicotinamide adenine dinucleotide - reduced | cytosol | 1.2.1.2 | (ERR2221132.contigs.RAST.CDS.1546 or ERR2221132.contigs.RAST.CDS.3338) or (ERR2221132.contigs.RAST.CDS.315 or ERR2221132.contigs.RAST.CDS.3226 or ERR2221132.contigs.RAST.CDS.2141) or ERR2221132.contigs.RAST.CDS.2604 | -
Glycoaldehyde:CO2 ligase | Carbon dioxide + glycolaldehyde => proton + 3-hydroxypyruvate | cytosol | 4.1.1.40 | - | -
glu-L[c]:ferredoxin oxidoreductase (transaminating) | Oxidized ferredoxin + 2 L-glutamate <=> 2-Oxoglutarate + Reduced ferredoxin + L-glutamine | cytosol | 1.4.7.1 | ERR2221132.contigs.RAST.CDS.1449 | -
(R,R)-tartrate carboxy-lyase (D-glycerate-forming) | proton + L-tartrate <=> Carbon dioxide + D-glycerate | cytosol | 4.1.1.73 | ERR2221132.contigs.RAST.CDS.695 and ERR2221132.contigs.RAST.CDS.695 | -
tartronate semialdehyde reductase, NADP | 2-Hydroxy-3-oxopropanoate + proton + Nicotinamide adenine dinucleotide phosphate - reduced <=> D-glycerate + Nicotinamide adenine dinucleotide phosphate | cytosol | 1.1.1.60 | ERR2221132.contigs.RAST.CDS.1746 | -
tartrate dehydrogenase | Nicotinamide adenine dinucleotide + L-tartrate <=> proton + Nicotinamide adenine dinucleotide - reduced + Oxaloglycolate | cytosol | 1.1.1.93 | ERR2221132.contigs.RAST.CDS.695 and ERR2221132.contigs.RAST.CDS.695 | -
meso-Tartaric acid:NAD+ oxidoreductase | Nicotinamide adenine dinucleotide + meso-Tartrate <=> proton + Nicotinamide adenine dinucleotide - reduced + Oxaloglycolate | cytosol | 1.1.1.93 | ERR2221132.contigs.RAST.CDS.695 and ERR2221132.contigs.RAST.CDS.695 | -
tartronate semialdehyde reductase irreversible | 2-Hydroxy-3-oxopropanoate + proton + Nicotinamide adenine dinucleotide - reduced => D-glycerate + Nicotinamide adenine dinucleotide | cytosol | - | ERR2221132.contigs.RAST.CDS.1746 | -
Glyoxylate Oxidase | glyoxylate + Water + Nicotinamide adenine dinucleotide => 2 proton + Nicotinamide adenine dinucleotide - reduced + oxalate(2-) | cytosol | - | ERR2221132.contigs.RAST.CDS.1358 or ERR2221132.contigs.RAST.CDS.2468 or ERR2221132.contigs.RAST.CDS.2366 or ERR2221132.contigs.RAST.CDS.2729 or ERR2221132.contigs.RAST.CDS.2252 | -
Glycolate dehydrogenase (NAD) | glyoxylate + proton + Nicotinamide adenine dinucleotide - reduced => glycolate + Nicotinamide adenine dinucleotide | cytosol | 1.1.1.26 | (ERR2221132.contigs.RAST.CDS.314 or ERR2221132.contigs.RAST.CDS.3783) and ERR2221132.contigs.RAST.CDS.3783 | -
Glycolate oxidase | glycolate + O2 => glyoxylate + Hydrogen peroxide | cytosol | 1.1.3.15 | unknown gene and ERR2221132.contigs.RAST.CDS.3493 | -
Glycolate Dehydrogenase (NADP) | glyoxylate + proton + Nicotinamide adenine dinucleotide phosphate - reduced => glycolate + Nicotinamide adenine dinucleotide phosphate | cytosol | 1.1.1.79 | (ERR2221132.contigs.RAST.CDS.314 or ERR2221132.contigs.RAST.CDS.3783) and ERR2221132.contigs.RAST.CDS.3783 | -

Subsystem: Glyoxylate and dicarboxylate metabolism